A KEGG organism pathway
Organism: Egretta garzetta (little egret) (Eukaryotes > Animals > Birds > other Neoaves)
Genes are placed on KEGG's reference pathway by orthology. The organism may not use every step.

[Interactions and regulation (reference wiring, genes placed by orthology)]
  LSP1 indirectly activates HRAS group (HRAS, KRAS, NRAS, MRAS, RRAS2) by phosphorylation.
  HRAS group activates RAF1.
  Calcium cation activates CALM1 group (CALM1, CALML4, 104135634 [CALM], 104134827 [CALM]).
  CALM1 group activates PPP3CB group (PPP3CB, PPP3CC, PPP3CA, PPP3R1).
  PPP3CB group activates NFATC1/NFATC2/NFATC3 by dephosphorylation.
  NFATC1/NFATC2/NFATC3 induces expression of IL10, EGR3 and PTGS2.
  CBLB inhibits SYK by ubiquitination.
  SYK activates PLCG2.
  SYK binds PTPN11/104133393 [PTPN11].
  SYK indirectly activates MAP3K14 by phosphorylation.
  PLCG2 activates D-myo-Inositol 1,4,5-trisphosphate and Diacylglycerol.
  D-myo-Inositol 1,4,5-trisphosphate activates ITPR1/ITPR2/ITPR3.
  MAP3K14 activates CHUK by phosphorylation.
  CHUK activates NFKB2 by phosphorylation.
  SYK activates CARD9.
  CARD9 binds BCL10.
  BCL10 binds MRPL54/MALT1/104130682 [MALT1].
  PRKCD activates MAPK1.
  PRKCD activates CARD9 by phosphorylation.
  MAPK1 indirectly activates Hydrogen peroxide/Hydroxyl radical.
  The complex of CARD9 + BCL10 + MRPL54/MALT1/104130682 [MALT1] activates CHUK/IKBKB, MAPK11 group (MAPK11, MAPK13, MAPK14, MAPK12), MAPK8/MAPK9/MAPK10 and MAPK1.
  MAPK1 activates JUN by phosphorylation.
  MAPK8/MAPK9/MAPK10 activates JUN by phosphorylation.
  MAPK11 group activates JUN by phosphorylation.
  CHUK/IKBKB phosphorylates NFKBIA.
  NFKBIA dissociates from NFKB1.
  The complex of CARD9 + BCL10 + MRPL54/MALT1/104130682 [MALT1] activates CASP8, CHUK/IKBKB, MAPK11 group, MAPK8/MAPK9/MAPK10 and MAPK1.
  CHUK/IKBKB phosphorylates NFKBIA.
  NFKBIA dissociates from NFKB1.
  JUN induces expression of IL12A/IL12B.
  NFKB1 induces expression of IL1RN, IL6, IL12A/IL12B and IL10.
  LSP1 binds ARHGEF12.
  LSP1 indirectly activates SRC.
  ARHGEF12 activates HRAS group and RHOA.
  RHOA indirectly activates PAK1.
  PAK1 activates RAF1 by phosphorylation.
  RAF1 binds KSR1 and PLK3.
  SRC activates RAF1 by phosphorylation.
  MAPKAPK2 activates LSP1 by phosphorylation.
  LSP1 binds IKBKE and CYLD/104128858 [CYLD].
  IKBKE activates STAT1 by phosphorylation.
  IKBKE inhibits CYLD/104128858 [CYLD] by phosphorylation.
  NFKB1 induces expression of IL6, IL10 and IL12A/IL12B.
  NFKB1 induces expression of IL6 and IL1RN.
  STAT1 induces expression of IL17D.
  Mycobacterial trehalose dimycolate activates 104122778 [CLEC4E].
  D-Mannose activates 104122778 [CLEC4E].
  The complex of CARD9 + BCL10 + MRPL54/MALT1/104130682 [MALT1] activates CHUK/IKBKB.
  The complex of CARD9 + BCL10 + MRPL54/MALT1/104130682 [MALT1] indirectly activates PIK3CD group (PIK3CD, PIK3CB, PIK3CA, PIK3R2, PIK3R1, PIK3R3).
  PIK3CD group indirectly activates AKT3/AKT1.
  AKT3/AKT1 activates MDM2 by phosphorylation.
  CHUK/IKBKB phosphorylates NFKBIA.
  NFKBIA dissociates from NFKB1.
  MDM2 binds IRF1.
  NFKB1 induces expression of IL10.
  NFKB1 represses expression of IL6 and IL12A/IL12B.
  The complex of MDM2 + IRF1 represses expression of IL12A/IL12B.
  The complex of CARD9 + BCL10 + MRPL54/MALT1/104130682 [MALT1] activates CHUK/IKBKB.
  NFKB1 induces expression of IL6, IL12A/IL12B and IL1RN.
  NFATC1/NFATC2/NFATC3 induces expression of IL17D.

[Genes]
  LSP1 (104124911): lymphocyte-specific protein 1 [K14957]
  HRAS (104123569): GTPase HRas [K02833]
  KRAS (104135137): GTPase KRas isoform X1 [K07827]
  NRAS (104126779): GTPase NRas [K07828]
  MRAS (104131516): ras-related protein M-Ras [K07831]
  RRAS2 (104123156): ras-related protein R-Ras2 [K07830]
  RAF1 (104124306): RAF proto-oncogene serine/threonine-protein kinase [K04366; EC 2.7.11.1]
  IL12A (104122263): interleukin-12 subunit alpha [K05406]
  IL12B (104133653): interleukin-12 subunit beta [K05425]
  IL1RN (104132895): interleukin-1 receptor antagonist protein [K04519]
  SYK (104126918): LOW QUALITY PROTEIN: tyrosine-protein kinase SYK [K05855; EC 2.7.10.2]
  PTPN11 (104123916): tyrosine-protein phosphatase non-receptor type 11 [K07293; EC 3.1.3.48]
  104133393: tyrosine-protein phosphatase non-receptor type 11-like [K07293; EC 3.1.3.48]
  MAP3K14 (104132232): mitogen-activated protein kinase kinase kinase 14 [K04466; EC 2.7.11.25]
  CHUK (104125140): inhibitor of nuclear factor kappa-B kinase subunit alpha [K04467; EC 2.7.11.10]
  NFKB2 (104129022): nuclear factor NF-kappa-B p100 subunit [K04469]
  PLCG2 (104133768): 1-phosphatidylinositol 4,5-bisphosphate phosphodiesterase gamma-2 [K05859; EC 3.1.4.11]
  ITPR1 (104132649): LOW QUALITY PROTEIN: inositol 1,4,5-trisphosphate receptor type 1 [K04958]
  ITPR2 (104135140): inositol 1,4,5-trisphosphate receptor type 2 [K04959]
  ITPR3 (104125774): LOW QUALITY PROTEIN: inositol 1,4,5-trisphosphate receptor type 3 [K04960]
  104135634: calmodulin-A isoform X1 [K02183]
  CALM1 (104135674): calmodulin [K02183]
  CALML4 (104128388): calmodulin-like protein 4 [K02183]
  104134827: LOW QUALITY PROTEIN: calmodulin, striated muscle-like [K02183]
  PPP3CB (104129113): serine/threonine-protein phosphatase 2B catalytic subunit beta isoform isoform X1 [K04348; EC 3.1.3.16]
  PPP3CC (104127929): serine/threonine-protein phosphatase 2B catalytic subunit gamma isoform [K04348; EC 3.1.3.16]
  PPP3CA (104122599): serine/threonine-protein phosphatase 2B catalytic subunit alpha isoform [K04348; EC 3.1.3.16]
  PPP3R1 (104129247): calcineurin subunit B type 1 [K06268]
  NFATC1 (104125444): nuclear factor of activated T-cells, cytoplasmic 1 [K04446]
  NFATC2 (104132151): nuclear factor of activated T-cells, cytoplasmic 2 [K17332]
  NFATC3 (104125186): nuclear factor of activated T-cells, cytoplasmic 3 [K17333]
  IL10 (104134372): interleukin-10 [K05443]
  EGR3 (104123532): early growth response protein 3 [K12497]
  PTGS2 (104124553): prostaglandin G/H synthase 2 isoform X1 [K11987; EC 1.14.99.1]
  PRKCD (104126756): protein kinase C delta type [K06068; EC 2.7.11.13]
  MAPK1 (104127223): mitogen-activated protein kinase 1 [K04371; EC 2.7.11.24]
  104131761: caspase-1-like [K01370; EC 3.4.22.36]
  CARD9 (104129369): caspase recruitment domain-containing protein 9 [K12794]
  BCL10 (104122895): B-cell lymphoma/leukemia 10 [K07368]
  MRPL54 (104125055): mucosa-associated lymphoid tissue lymphoma translocation protein 1-like [K07369; EC 3.4.22.-]
  104130682: mucosa-associated lymphoid tissue lymphoma translocation protein 1-like [K07369; EC 3.4.22.-]
  MALT1 (104125011): mucosa-associated lymphoid tissue lymphoma translocation protein 1 [K07369; EC 3.4.22.-]
  CASP8 (104130511): caspase-8 [K04398; EC 3.4.22.61]
  IKBKB (104135306): inhibitor of nuclear factor kappa-B kinase subunit beta [K07209; EC 2.7.11.10]
  NFKBIA (104133251): NF-kappa-B inhibitor alpha [K04734]
  NFKB1 (104122596): LOW QUALITY PROTEIN: nuclear factor NF-kappa-B p105 subunit-like [K02580]
  IL6 (104126108): interleukin-6 [K05405]
  MAPK11 (104125693): mitogen-activated protein kinase 11 [K04441; EC 2.7.11.24]
  MAPK13 (104125710): mitogen-activated protein kinase 13 [K04441; EC 2.7.11.24]
  MAPK14 (104125751): mitogen-activated protein kinase 14 [K04441; EC 2.7.11.24]
  MAPK12 (104125670): mitogen-activated protein kinase 12 [K04441; EC 2.7.11.24]
  MAPK8 (104129145): mitogen-activated protein kinase 8 isoform X1 [K04440; EC 2.7.11.24]
  MAPK9 (104128427): mitogen-activated protein kinase 9 isoform X1 [K04440; EC 2.7.11.24]
  MAPK10 (104133994): mitogen-activated protein kinase 10 [K04440; EC 2.7.11.24]
  JUN (104123944): transcription factor AP-1 isoform X1 [K04448]
  CBLB (104129286): LOW QUALITY PROTEIN: E3 ubiquitin-protein ligase CBL-B [K22517; EC 2.3.2.27]
  ARHGEF12 (104125926): rho guanine nucleotide exchange factor 12 [K07532]
  RHOA (104126734): transforming protein RhoA [K04513]
  PAK1 (104124741): serine/threonine-protein kinase PAK 1 [K04409; EC 2.7.11.1]
  KSR1 (104121903): kinase suppressor of Ras 1 [K14958]
  PLK3 (104126293): serine/threonine-protein kinase PLK3 [K08862; EC 2.7.11.21]
  SRC (104132176): proto-oncogene tyrosine-protein kinase Src [K05704; EC 2.7.10.2]
  IKBKE (104134342): inhibitor of nuclear factor kappa-B kinase subunit epsilon [K07211; EC 2.7.11.10]
  STAT1 (104130544): signal transducer and activator of transcription 1-alpha/beta isoform X1 [K11220]
  IL17D (104134732): interleukin-17D [K05492]
  104128858: ubiquitin carboxyl-terminal hydrolase CYLD-like [K08601; EC 3.4.19.12]
  CYLD (104125180): ubiquitin carboxyl-terminal hydrolase CYLD [K08601; EC 3.4.19.12]
  MAPKAPK2 (104134508): MAP kinase-activated protein kinase 2 [K04443; EC 2.7.11.1]
  104122778: C-type lectin domain family 6 member A-like [K10059]
  PIK3CD (104133065): phosphatidylinositol 4,5-bisphosphate 3-kinase catalytic subunit delta isoform [K00922; EC 2.7.1.153]
  PIK3CB (104135481): phosphatidylinositol 4,5-bisphosphate 3-kinase catalytic subunit beta isoform [K00922; EC 2.7.1.153]
  PIK3CA (104129991): phosphatidylinositol 4,5-bisphosphate 3-kinase catalytic subunit alpha isoform [K00922; EC 2.7.1.153]
  PIK3R2 (104135641): phosphatidylinositol 3-kinase regulatory subunit beta isoform X1 [K02649]
  PIK3R1 (104124880): phosphatidylinositol 3-kinase regulatory subunit alpha isoform X1 [K02649]
  PIK3R3 (104126253): phosphatidylinositol 3-kinase regulatory subunit gamma [K02649]
  AKT3 (104131524): RAC-gamma serine/threonine-protein kinase [K04456; EC 2.7.11.1]
  AKT1 (104125648): RAC-alpha serine/threonine-protein kinase isoform X1 [K04456; EC 2.7.11.1]
  MDM2 (104132910): E3 ubiquitin-protein ligase Mdm2 isoform X1 [K06643; EC 2.3.2.27]
  IRF1 (104133519): interferon regulatory factor 1 [K09444]

[Compounds on the reference map, across all species]
Hydrogen peroxide; Calcium cation; D-Mannose; Diacylglycerol; Prostaglandin E2; 1,3-beta-D-Glucan; L-Fucose; D-myo-Inositol 1,4,5-trisphosphate; Hydroxyl radical; Mycobacterial trehalose dimycolate; Rhodocytin; Mannose-capped lipoarabinomannan

The pathway described above: C-type lectin receptor signaling pathway - Egretta garzetta (little egret)
KEGG pathway egz04625
Class: Organismal Systems > Immune system

C-type lectin receptors (CLRs) are a large superfamily of proteins characterized by the presence of one or more C-type lectin-like domains (CTLDs). CLRs function as pattern-recognition receptors (PRRs) for pathogen-derived ligands in dendric cells, macrophages, neutrophils, etc., such as Dectin-1 and Dectin-2 for recognition of fungi-derived B-glucan and high mannose-type carbohydrates. Upon ligand binding, CLRs stimulate intracellular signaling cascades that induce the production of inflammatory cytokines and chemokines, consequently triggering innate and adaptive immunity to pathogens.
